Pathway: C5-Branched dibasic acid metabolism - Brucella ceti TE28753-12
KEGG pathway bcee00660
Organism: Brucella ceti TE28753-12 (Prokaryotes > Bacteria > Alphaproteobacteria > Brucella)
The steps and any description are KEGG's general ones. This genome's genes are matched to them by orthology.
Only part of this genome's gene assignments is listed here.
Class: Metabolism > Carbohydrate metabolism

## Isoleucine biosynthesis, pyruvate => 2-oxobutanoate (module M00535, partly present)
1) Pyruvate => (R)-2-Methylmalate. Reaction R07399.
2) (R)-2-Methylmalate <=> 2-Methylmaleate. (R)-2-Methylmalate <=> 2-Methylmaleate + H2O (R03896, EC 4.2.1.35). Catalysed by 3-isopropylmalate/(R)-2-methylmalate dehydratase large subunit: V568_100162; 3-isopropylmalate/(R)-2-methylmalate dehydratase small subunit: leuD (V568_200460).
3) 2-Methylmaleate <=> D-erythro-3-Methylmalate. 2-Methylmaleate + H2O <=> D-erythro-3-Methylmalate (R03898, EC 4.2.1.35). Catalysed by 3-isopropylmalate/(R)-2-methylmalate dehydratase large subunit: V568_100162; 3-isopropylmalate/(R)-2-methylmalate dehydratase small subunit: leuD.
4) D-erythro-3-Methylmalate <=> 2-Oxobutanoate. 2-Oxobutanoate + CO2 + NADH + H+ <=> D-erythro-3-Methylmalate + NAD+ (R00994, EC 1.1.1.85). Catalysed by 3-isopropylmalate dehydrogenase: V568_200452.

## Further reactions
Pyruvate => (S)-2-Acetolactate. (S)-2-Acetolactate + CO2 <=> 2 Pyruvate (R00226, EC 2.2.1.6). Catalysed by acetolactate synthase I/II/III large subunit: V568_200390; acetolactate synthase I/III small subunit: V568_100680.
Itaconate <=> Itaconyl-CoA. ATP + Itaconate + CoA <=> ADP + Orthophosphate + Itaconyl-CoA (R02404, EC 6.2.1.5). Catalysed by succinyl-CoA synthetase alpha subunit: V568_100143; succinyl-CoA synthetase beta subunit: V568_100142.
Itaconyl-CoA <=> Itaconate. Succinyl-CoA + Itaconate <=> Succinate + Itaconyl-CoA (R02407, EC 2.8.3.-). Catalysed by itaconate CoA-transferase: V568_201210.
(S)-2-Methylmalate <=> (3S)-Citramalyl-CoA. Succinyl-CoA + (S)-2-Methylmalate <=> Succinate + (3S)-Citramalyl-CoA (R03154, EC 2.8.3.22). Catalysed by itaconate CoA-transferase: V568_201210.
